A KEGG organism pathway
Organism: Enterobacter soli (Prokaryotes > Bacteria > Enterobacteria > Enterobacter)
Derived from the reference map by orthology, which does not show that the pathway is active here.

Reaction sequence 1:
1) D-Fructose 6-phosphate => D-Glucosamine 6-phosphate. L-Glutamine + D-Fructose 6-phosphate <=> L-Glutamate + D-Glucosamine 6-phosphate (R00768, EC 2.6.1.16). Catalysed by glutamine---fructose-6-phosphate transaminase (isomerizing): Entas_4443.
2) D-Glucosamine 6-phosphate <=> alpha-D-Glucosamine 1-phosphate. alpha-D-Glucosamine 1-phosphate <=> D-Glucosamine 6-phosphate (R02060, EC 5.4.2.10). Catalysed by phosphoglucosamine mutase: Entas_3861.
3) alpha-D-Glucosamine 1-phosphate => N-Acetyl-alpha-D-glucosamine 1-phosphate. Acetyl-CoA + alpha-D-Glucosamine 1-phosphate <=> CoA + N-Acetyl-alpha-D-glucosamine 1-phosphate (R05332, EC 2.3.1.157). Catalysed by bifunctional UDP-N-acetylglucosamine pyrophosphorylase / glucosamine-1-phosphate N-acetyltransferase: Entas_4442.
4) N-Acetyl-alpha-D-glucosamine 1-phosphate => UDP-N-acetyl-alpha-D-glucosamine. UTP + N-Acetyl-alpha-D-glucosamine 1-phosphate <=> Diphosphate + UDP-N-acetyl-alpha-D-glucosamine (R00416, EC 2.7.7.23). Catalysed by bifunctional UDP-N-acetylglucosamine pyrophosphorylase / glucosamine-1-phosphate N-acetyltransferase: Entas_4442.
5) UDP-N-acetyl-alpha-D-glucosamine => UDP-N-acetyl-3-(1-carboxyvinyl)-D-glucosamine. Phosphoenolpyruvate + UDP-N-acetyl-alpha-D-glucosamine <=> UDP-N-acetyl-3-(1-carboxyvinyl)-D-glucosamine + Orthophosphate (R00660, EC 2.5.1.7). Catalysed by UDP-N-acetylglucosamine 1-carboxyvinyltransferase: Entas_3876.
6) UDP-N-acetyl-3-(1-carboxyvinyl)-D-glucosamine => UDP-N-acetylmuramate. UDP-N-acetylmuramate + NAD+ <=> UDP-N-acetyl-3-(1-carboxyvinyl)-D-glucosamine + NADH + H+ (R03191, EC 1.3.1.98). Catalysed by UDP-N-acetylmuramate dehydrogenase: Entas_4227. Alternatively: UDP-N-acetylmuramate + NADP+ <=> UDP-N-acetyl-3-(1-carboxyvinyl)-D-glucosamine + NADPH + H+ (R03192, EC 1.3.1.98). Catalysed by UDP-N-acetylmuramate dehydrogenase: Entas_4227.

Reaction sequence 2:
1) alpha-D-Glucose => alpha-D-Glucose 6-phosphate. ATP + alpha-D-Glucose <=> ADP + alpha-D-Glucose 6-phosphate (R01786, EC 2.7.1.2). Catalysed by glucokinase: Entas_3127.
2) alpha-D-Glucose 6-phosphate <=> D-Glucose 1-phosphate. D-Glucose 1-phosphate <=> alpha-D-Glucose 6-phosphate (R00959, EC 5.4.2.2). Catalysed by phosphoglucomutase: Entas_1183.
3) D-Glucose 1-phosphate <=> UDP-glucose. UTP + D-Glucose 1-phosphate <=> Diphosphate + UDP-glucose (R00289, EC 2.7.7.9). Catalysed by UTP--glucose-1-phosphate uridylyltransferase: Entas_2412, Entas_2809.

Reaction sequence 3:
1) D-Fructose 6-phosphate <=> D-Mannose 6-phosphate. D-Mannose 6-phosphate <=> D-Fructose 6-phosphate (R00772, EC 5.3.1.8). Catalysed by mannose-6-phosphate isomerase: Entas_1853.
2) D-Mannose 6-phosphate <=> D-Mannose 1-phosphate (R01818, EC 5.4.2.8). Catalysed by phosphomannomutase: Entas_2807, Entas_2815.
3) D-Mannose 1-phosphate <=> GDP-mannose. GTP + D-Mannose 1-phosphate <=> Diphosphate + GDP-mannose (R00885, EC 2.7.7.13). Catalysed by mannose-1-phosphate guanylyltransferase: Entas_2808, Entas_2816.

Reaction sequence 4:
1) alpha-D-Galactose => alpha-D-Galactose 1-phosphate. ATP + alpha-D-Galactose <=> ADP + alpha-D-Galactose 1-phosphate (R01092, EC 2.7.1.6). Catalysed by galactokinase: Entas_1229.
2) alpha-D-Galactose 1-phosphate <=> UDP-alpha-D-galactose. UDP-glucose + alpha-D-Galactose 1-phosphate <=> D-Glucose 1-phosphate + UDP-alpha-D-galactose (R00955, EC 2.7.7.12). Catalysed by UDPglucose--hexose-1-phosphate uridylyltransferase: Entas_1230.

Reaction sequence 5:
1) UDP-glucose => UDP-glucuronate. UDP-glucose + H2O + 2 NAD+ <=> UDP-glucuronate + 2 NADH + 2 H+ (R00286, EC 1.1.1.22). Catalysed by UDPglucose 6-dehydrogenase: Entas_2796.
2) UDP-glucuronate <=> UDP-D-galacturonate (R01385, EC 5.1.3.6). Catalysed by UDP-glucuronate 4-epimerase: Entas_2795.

Further reactions:
1,6-Anhydro-N-acetyl-beta-muramate => N-Acetylmuramic acid 6-phosphate. ATP + 1,6-Anhydro-N-acetyl-beta-muramate + H2O <=> ADP + N-Acetylmuramic acid 6-phosphate (R12755, EC 2.7.1.170). Catalysed by anhydro-N-acetylmuramic acid kinase: Entas_1829.
N-Acetyl-D-glucosamine => N-Acetyl-D-glucosamine 6-phosphate. ATP + N-Acetyl-D-glucosamine <=> ADP + N-Acetyl-D-glucosamine 6-phosphate (R01201, EC 2.7.1.59). Catalysed by N-acetylglucosamine kinase: Entas_1653.
UDP-glucose <=> UDP-alpha-D-galactose (R00291, EC 5.1.3.2). Catalysed by UDP-glucose 4-epimerase: Entas_0837, Entas_1231.
D-Glucosamine 6-phosphate => D-Fructose 6-phosphate. D-Glucosamine 6-phosphate + H2O <=> D-Fructose 6-phosphate + Ammonia (R00765, EC 3.5.99.6). Catalysed by glucosamine-6-phosphate deaminase: Entas_1173.
UDP-N-acetyl-alpha-D-glucosamine <=> UDP-N-acetyl-D-mannosamine (R00420, EC 5.1.3.14). Catalysed by UDP-N-acetylglucosamine 2-epimerase (non-hydrolysing): Entas_4283.
Chitin => N-Acetyl-D-glucosamine. Chitin + H2O <=> N-Acetyl-D-glucosamine + Chitin (R01206, EC 3.2.1.14). Catalysed by chitinase: Entas_1371, Entas_1695.
N-Acetyl-D-mannosamine => N-Acetyl-D-mannosamine 6-phosphate. ATP + N-Acetyl-D-mannosamine <=> ADP + N-Acetyl-D-mannosamine 6-phosphate (R02705, EC 2.7.1.60). Catalysed by N-acylmannosamine kinase: Entas_3910.
N-Acetyl-D-mannosamine 6-phosphate <=> N-Acetyl-D-glucosamine 6-phosphate. N-Acetyl-D-glucosamine 6-phosphate <=> N-Acetyl-D-mannosamine 6-phosphate (R02087, EC 5.1.3.9). Catalysed by N-acylglucosamine-6-phosphate 2-epimerase: Entas_3911.
N-Acetyl-D-glucosamine 6-phosphate => D-Glucosamine 6-phosphate. N-Acetyl-D-glucosamine 6-phosphate + H2O <=> D-Glucosamine 6-phosphate + Acetate (R02059, EC 3.5.1.25). Catalysed by N-acetylglucosamine-6-phosphate deacetylase: Entas_1172.
N-Acetyl-D-glucosamine => N-Acetyl-D-glucosamine 6-phosphate. Protein N(pi)-phospho-L-histidine + N-Acetyl-D-glucosamine <=> Protein histidine + N-Acetyl-D-glucosamine 6-phosphate (R05199, EC 2.7.1.193). Catalysed by sugar PTS system EIIA component: Entas_3151; N-acetylglucosamine PTS system EIICBA or EIICB component: Entas_1174, Entas_3424.
Chitin => Chitobiose. Chitin + H2O <=> Chitobiose + Chitin (R02334, EC 3.2.1.14). Catalysed by chitinase: Entas_1371, Entas_1695.
Chitobiose => N-Acetyl-D-glucosamine. Chitobiose + H2O <=> 2 N-Acetyl-D-glucosamine (R00022, EC 3.2.1.52). Catalysed by beta-N-acetylhexosaminidase: Entas_1640; hexosaminidase: Entas_0468.
N-Acetylmuramic acid 6-phosphate <=> N-Acetyl-D-glucosamine 6-phosphate. (R)-Lactate + N-Acetyl-D-glucosamine 6-phosphate <=> N-Acetylmuramic acid 6-phosphate + H2O (R08555, EC 4.2.1.126). Catalysed by N-acetylmuramic acid 6-phosphate etherase: Entas_2760, Entas_3276.
N-Acetylmuramate => N-Acetylmuramic acid 6-phosphate. N-Acetylmuramate + Protein N(pi)-phospho-L-histidine <=> N-Acetylmuramic acid 6-phosphate + Protein histidine (R08559, EC 2.7.1.192). Catalysed by sugar PTS system EIIA component: Entas_3151.
alpha-D-Glucose 6-phosphate <=> beta-D-Fructose 6-phosphate (R02740, EC 5.3.1.9). Catalysed by glucose-6-phosphate isomerase: Entas_0252.
alpha-D-Glucose 6-phosphate <=> D-Fructose 6-phosphate (R13199, EC 5.3.1.9). Catalysed by glucose-6-phosphate isomerase: Entas_0252.
D-Glucose 1-phosphate <=> ADP-glucose. ATP + D-Glucose 1-phosphate <=> Diphosphate + ADP-glucose (R00948, EC 2.7.7.27). Catalysed by glucose-1-phosphate adenylyltransferase: Entas_4128.
D-Glucose 1-phosphate => dTDP-glucose. dTTP + D-Glucose 1-phosphate <=> Diphosphate + dTDP-glucose (R02328, EC 2.7.7.24). Catalysed by glucose-1-phosphate thymidylyltransferase: Entas_2798.
D-Mannose => D-Mannose 6-phosphate. Protein N(pi)-phospho-L-histidine + D-Mannose <=> Protein histidine + D-Mannose 6-phosphate (R02630, EC 2.7.1.191). Catalysed by mannose PTS system EIIAB component: Entas_2524; mannose PTS system EIIC component: Entas_2525; mannose PTS system EIID component: Entas_2526.
D-Fructose => D-Fructose 6-phosphate. ATP + D-Fructose <=> ADP + D-Fructose 6-phosphate (R00760, EC 2.7.1.4). Catalysed by fructokinase: Entas_0892, Entas_2261.
D-Glucose => alpha-D-Glucose 6-phosphate. Protein N(pi)-phospho-L-histidine + D-Glucose <=> Protein histidine + alpha-D-Glucose 6-phosphate (R02738, EC 2.7.1.199). Catalysed by sugar PTS system EIIA component: Entas_3151; glucose PTS system EIICB or EIICBA component: Entas_1634; maltose/glucose PTS system EIICB component: Entas_1849, Entas_3244, Entas_3810.
N-Acetyl-D-galactosamine => N-Acetyl-D-galactosamine 6-phosphate. N-Acetyl-D-galactosamine + Protein N(pi)-phospho-L-histidine <=> N-Acetyl-D-galactosamine 6-phosphate + Protein histidine (R08366, EC 2.7.1.-). Catalysed by N-acetylgalactosamine PTS system EIIA component: Entas_3806; N-acetylgalactosamine PTS system EIIB component: Entas_2864, Entas_3803; N-acetylgalactosamine PTS system EIIC component: Entas_3804; N-acetylgalactosamine PTS system EIID component: Entas_3805.
N-Acetyl-D-galactosamine 6-phosphate => D-Galactosamine 6-phosphate. N-Acetyl-D-galactosamine 6-phosphate + H2O <=> D-Galactosamine 6-phosphate + Acetate (R05168, EC 3.5.1.-). Catalysed by N-acetylgalactosamine-6-phosphate deacetylase: Entas_3807.
D-Galactosamine => D-Galactosamine 6-phosphate. D-Galactosamine + Protein N(pi)-phospho-L-histidine <=> D-Galactosamine 6-phosphate + Protein histidine (R08367, EC 2.7.1.-). Catalysed by N-acetylgalactosamine PTS system EIIA component: Entas_3806.

Compounds on the reference map, across all species:
UDP-glucose; D-Glucose; UDP-N-acetyl-alpha-D-glucosamine; UDP-alpha-D-galactose; D-Fructose 6-phosphate; D-Fructose; GDP-mannose; D-Glucose 1-phosphate; CMP-N-acetylneuraminate; N-Acetyl-D-glucosamine; D-Mannose; UDP-glucuronate; D-Xylose; UDP-D-xylose; D-Glucuronate; UDP-N-acetyl-D-galactosamine; D-Arabinose; L-Arabinose; alpha-D-Glucose; N-Acetylneuraminate; D-Mannose 6-phosphate; GDP-L-fucose; D-Glucosamine; D-Galacturonate; D-Glucosamine 6-phosphate; N-Acetyl-D-glucosamine 6-phosphate; GDP-glucose; alpha-D-Galactose 1-phosphate; Chitin; ADP-glucose; CDP-glucose; UDP-D-galacturonate; D-Mannose 1-phosphate; N-Acetyl-D-mannosamine; alpha-D-Glucose 6-phosphate; Pectin; Chitosan; UDP-L-arabinose; GDP-D-mannuronate; alpha-D-Galactose; Ferricytochrome b5; Ferrocytochrome b5; L-Fucose; UDP-N-acetylmuramate; N-Acetyl-D-galactosamine; UDP-N-acetyl-D-mannosamine; CDP-4-dehydro-6-deoxy-D-glucose; GDP-4-dehydro-6-deoxy-D-mannose; UDP-apiose; Chitobiose; CDP-abequose; UDP-L-rhamnose; GDP-L-galactose; 1,4-beta-D-Xylan; Arabinan; N-Acetylmuramate; GDP-6-deoxy-D-talose; L-Fucose 1-phosphate; GDP-6-deoxy-D-mannose; N-Glycoloyl-neuraminate; CDP-3,6-dideoxy-D-glucose; CDP-3,6-dideoxy-D-mannose; CMP-N-glycoloylneuraminate; UDP-alpha-D-galactofuranose; beta-L-Arabinose 1-phosphate; 1-Phospho-alpha-D-galacturonate; UDP-4-dehydro-6-deoxy-D-glucose; N-Acetyl-D-mannosamine 6-phosphate; CDP-4-dehydro-3,6-dideoxy-D-glucose; N-Acetyl-alpha-D-glucosamine 1-phosphate; UDP-N-acetyl-2-amino-2-deoxy-D-glucuronate; UDP-2-acetamido-4-dehydro-2,6-dideoxyglucose; UDP-2-acetamido-4-amino-2,4,6-trideoxy-alpha-D-glucose; UDP-N-acetyl-3-(1-carboxyvinyl)-D-glucosamine; D-Glucuronate 1-phosphate; D-Glucosaminide; alpha-D-Glucosamine 1-phosphate; UDP-N-acetyl-D-mannosaminouronate; N-Acetylneuraminate 9-phosphate; D-Galactosamine 6-phosphate; UDP-6-sulfoquinovose; UDP-N-acetyl-D-galactosaminuronic acid; GDP-L-gulose; UDP-L-Ara4N; UDP-L-Ara4FN; UDP-L-Ara4O; Undecaprenyl phosphate alpha-L-Ara4FN; Undecaprenyl phosphate alpha-L-Ara4N; alpha-D-Arabinopyranose 1-phosphate; N-Acetylmuramic acid 6-phosphate; GDP-D-arabinopyranose; CDP-4-dehydro-3,6-dideoxy-D-glucose epimer; CDP-ascarylose; UDP-4-keto-rhamnose; N-Acetyl-alpha-D-galactosamine 1-phosphate; UDP-L-arabinofuranose; UDP-2,3-diacetamido-2,3-dideoxy-alpha-D-glucuronate; UDP-2,3-diacetamido-2,3-dideoxy-alpha-D-mannuronate; 1,6-Anhydro-N-acetyl-beta-muramate; UDP-2-acetamido-2,6-dideoxy-beta-L-arabino-hexos-4-ulose; UDP-4-amino-4,6-dideoxy-N-acetyl-beta-L-altrosamine; UDP-2,4-bis(acetamido)-2,4,6-trideoxy-beta-L-altropyranose; 2,4-Bis(acetamido)-2,4,6-trideoxy-beta-L-altropyranose; Pseudaminic acid; CMP-pseudaminic acid; UDP-N,N'-diacetylbacillosamine; UDP-2-acetamido-3-amino-2,3-dideoxy-alpha-D-glucuronate; UDP-2-acetamido-2-deoxy-alpha-D-ribo-hex-3-uluronate; N,N'-Diacetyllegionaminate; CMP-N,N'-diacetyllegionaminate; 2,4-Diacetamido-2,4,6-trideoxy-D-mannopyranose; GDP-4-amino-4,6-dideoxy-alpha-D-mannose; GDP-4-acetamido-4,6-dideoxy-alpha-D-mannose; 3-Deoxy-D-glycero-D-galacto-non-2-ulopyranosonate; N-Acetylmuramic acid alpha-1-phosphate; 3-Deoxy-D-glycero-D-galacto-non-2-ulopyranosonate 9-phosphate; CMP-3-deoxy-D-glycero-D-galacto-non-2-ulopyranosonate; alpha-D-Galactosamine 1-phosphate

The pathway described above: Amino sugar and nucleotide sugar metabolism - Enterobacter soli
KEGG pathway eas00520
Class: Metabolism > Carbohydrate metabolism

Modules complete in this genome:
UDP-Glc biosynthesis, Glc => UDP-Glc (M00549)
UDP-Gal biosynthesis, Gal => UDP-Gal (M00554)
UDP-GlcNAc biosynthesis, prokaryotes, Fru-6P => UDP-GlcNAc (M00909)
UDP-MurNAc biosynthesis, Fru-6P => UDP-MurNAc (M00995)
UDP-GlcA/GalA biosynthesis, UDP-Glc => UDP-GlcA => UDP-GalA (M00999)
GDP-Man biosynthesis, Fru-6P => GDP-Man (M01000)

Related pathways:
Glycolysis / Gluconeogenesis; Pentose and glucuronate interconversions; Fructose and mannose metabolism; Galactose metabolism; Ascorbate and aldarate metabolism; Starch and sucrose metabolism; Polyketide sugar unit biosynthesis; Acarbose and validamycin biosynthesis; Lipopolysaccharide biosynthesis; Peptidoglycan biosynthesis
